Teichoic acid biosynthesis - Vibrio coralliilyticus RE98
KEGG pathway vcy00552
Organism: Vibrio coralliilyticus RE98 (Prokaryotes > Bacteria > other Gammaproteobacteria > Vibrio)
Derived from the reference map by orthology, which does not show that the pathway is active here.
Class: Metabolism > Glycan biosynthesis and metabolism

Teichoic acids (TAs) are a class of cell surface glycopolymers found in the cell wall of Gram-positive bacteria. They are anionic polymers consisting of glycerol phosphate (GroP) or ribitol phosphate (RboP) repeat units linked by phosphodiester bonds. There are two types of teichoic acids: wall teichoic acid (WTA), which is attached to peptidoglycan by a disaccharide linkage unit, and lipoteichoic acid (LTA), which is attached to the plasma membrane by the Glc-DAG anchor. The repat units of both WTA and LTA may further be modified by glycosyl residues and/or D-alanine esters, generating structural variations.

Reactions:
di-trans,poly-cis-Undecaprenyl diphosphate => di-trans,poly-cis-Undecaprenyl phosphate. di-trans,poly-cis-Undecaprenyl diphosphate + H2O <=> di-trans,poly-cis-Undecaprenyl phosphate + Orthophosphate (R05627, EC 3.6.1.27). Catalysed by undecaprenyl-diphosphatase: IX92_13035; undecaprenyl-diphosphatase: IX92_01630, IX92_01635.
UDP-N-acetyl-alpha-D-glucosamine => UDP-2-acetamido-4-dehydro-2,6-dideoxyglucose. UDP-N-acetyl-alpha-D-glucosamine <=> UDP-2-acetamido-4-dehydro-2,6-dideoxyglucose + H2O (R10266, EC 4.2.1.135). Catalysed by UDP-N-acetylglucosamine 4,6-dehydratase: IX92_15175.
